Oxidative phosphorylation in Aquipseudomonas ullengensis

Class: Energy metabolism. Proteins placed by automatic annotation (unreviewed entries).

Member: cytochrome-c oxidase (EC 7.1.1.9). Genes: ccoN (H3H51_14105, A0A7W4LN14), ccoN (H3H51_14120, A0A7W4LN85), ctaD (H3H51_04945, A0A7W4QDA8)
  4 Fe(II)-[cytochrome c] + O2 + 8 H(+)(in) = 4 Fe(III)-[cytochrome c] + 2 H2O + 4 H(+)(out) [RHEA:11436]
Other members. Genes: ccoP (H3H51_14115, A0A7W4LMZ7), ccoP (H3H51_14135, A0A7W4LN08)
